Chloroalkane and chloroalkene degradation - Asticcacaulis excentricus
KEGG pathway aex00625
Organism: Asticcacaulis excentricus (Prokaryotes > Bacteria > Alphaproteobacteria > Asticcacaulis)
Derived from the reference map by orthology, which does not show that the pathway is active here.
Class: Metabolism > Xenobiotics biodegradation and metabolism

## Reactions
* trans-3-Chloro-2-propene-1-ol => trans-3-Chloroallyl aldehyde. trans-3-Chloro-2-propene-1-ol + NAD+ <=> trans-3-Chloroallyl aldehyde + NADH + H+ (R05233, EC 1.1.1.1). Catalysed by S-(hydroxymethyl)glutathione dehydrogenase / alcohol dehydrogenase: Astex_3082; alcohol dehydrogenase, propanol-preferring: Astex_1746.
* cis-3-Chloro-2-propene-1-ol => cis-3-Chloroallyl aldehyde. cis-3-Chloro-2-propene-1-ol + NAD+ <=> cis-3-Chloroallyl aldehyde + NADH + H+ (R05234, EC 1.1.1.1). Catalysed by S-(hydroxymethyl)glutathione dehydrogenase / alcohol dehydrogenase: Astex_3082; alcohol dehydrogenase, propanol-preferring: Astex_1746.
